Organism: Neptunomonas concharum. Proteins placed by automatic annotation (unreviewed entries).

Sub-pathway: GDP-alpha-D-mannose from alpha-D-mannose 1-phosphate (GTP route)
Step 1 of 1: mannose-1-phosphate guanylyltransferase (EC 2.7.7.13). Genes: F0U83_04320 (A0A5P1R9M5)
  alpha-D-mannose 1-phosphate + GTP + H(+) = GDP-alpha-D-mannose + diphosphate [RHEA:15229]

Pathway: GDP-alpha-D-mannose biosynthesis (nucleotide-sugar biosynthesis) in Neptunomonas concharum.
